L-arginine biosynthesis in Wylensekiella montiformis

Class: Amino-acid biosynthesis. Proteins placed by automatic annotation (unreviewed entries).

Sub-pathway: N(2)-acetyl-L-ornithine from L-glutamate
Step 1 of 4: amino-acid N-acetyltransferase (EC 2.3.1.1); glutamate N-acetyltransferase (EC 2.3.1.35). Genes: argJ (FYJ78_10680, A0A6I2UZV3)
  L-glutamate + acetyl-CoA = N-acetyl-L-glutamate + CoA + H(+) [RHEA:24292]
  N(2)-acetyl-L-ornithine + L-glutamate = N-acetyl-L-glutamate + L-ornithine [RHEA:15349]
Step 2 of 4: acetylglutamate kinase (EC 2.7.2.8). Genes: argB (FYJ78_10675, A0A6I2UYU9)
  N-acetyl-L-glutamate + ATP = N-acetyl-L-glutamyl 5-phosphate + ADP [RHEA:14629]
Step 3 of 4: N-acetyl-gamma-glutamyl-phosphate reductase (EC 1.2.1.38). Genes: argC (FYJ78_10685, A0A6I2V106)
  N-acetyl-L-glutamate 5-semialdehyde + phosphate + NADP(+) = N-acetyl-L-glutamyl 5-phosphate + NADPH + H(+) [RHEA:21588]
Step 4 of 4: acetylornithine transaminase (EC 2.6.1.11). Genes: argD (FYJ78_10670, A0A6I2UTS1)
  N(2)-acetyl-L-ornithine + 2-oxoglutarate = N-acetyl-L-glutamate 5-semialdehyde + L-glutamate [RHEA:18049]

Sub-pathway: carbamoyl phosphate from bicarbonate
Step 1 of 1: carbamoyl-phosphate synthase (glutamine-hydrolyzing) (EC 6.3.5.5). Genes: carA (FYJ78_06345, A0A6I2UUB5)
  hydrogencarbonate + L-glutamine + 2 ATP + H2O = carbamoyl phosphate + L-glutamate + 2 ADP + phosphate + 2 H(+) [RHEA:18633]
  L-glutamine + H2O = L-glutamate + NH4(+) [RHEA:15889]
Step 1 of 1: carbamoyl-phosphate synthase (glutamine-hydrolyzing) (EC 6.3.5.5); carbamoyl-phosphate synthase (ammonia) (EC 6.3.4.16). Genes: carB (FYJ78_06340, A0A6I2UZV2)
  hydrogencarbonate + L-glutamine + 2 ATP + H2O = carbamoyl phosphate + L-glutamate + 2 ADP + phosphate + 2 H(+) [RHEA:18633]
  hydrogencarbonate + NH4(+) + 2 ATP = carbamoyl phosphate + 2 ADP + phosphate + 2 H(+) [RHEA:18029]

Sub-pathway: L-arginine from L-ornithine and carbamoyl phosphate
Step 2 of 3: argininosuccinate synthase (EC 6.3.4.5). Genes: argG (FYJ78_10660, A0A6I2V1X2)
  L-citrulline + L-aspartate + ATP = 2-(N(omega)-L-arginino)succinate + AMP + diphosphate + H(+) [RHEA:10932]
Step 3 of 3: argininosuccinate lyase (EC 4.3.2.1). Genes: argH (FYJ78_10655, A0A6I2UZ26)
  2-(N(omega)-L-arginino)succinate = fumarate + L-arginine [RHEA:24020]

Not placed at a step:
Other members. Genes: argR (FYJ78_04030, A0A6I2UVI6)
